Alanine and aspartate metabolism in Christensenella massiliensis Marseille P2438
Subsystem of AGORA2 Christensenella massiliensis Marseille P2438, a genome-scale metabolic model of Christensenella massiliensis Marseille P2438, version 2.01. It holds 5 reactions and 7 genes.

reaction | equation | compartment | EC | gene rule | PMID
Alanine Racemase | L-alanine <-> D-alanine | cytosol | 5.1.1.1 | BN6468_RS11615 | -
D-alanine--D-alanine ligase (EC 6.3.2.4) | 2 D-alanine + ATP -> ADP + D-Alanyl-D-alanine + H+ + phosphate | cytosol | 6.3.2.4 | - | -
Argininosuccinate Synthase | L-aspartate + ATP + L-citrulline -> AMP + N(omega)-(L-Arginino)succinate + H+ + Diphosphate | cytosol | 6.3.4.5 | BN6468_RS00870 | -
Argininosuccinate Lyase | N(omega)-(L-Arginino)succinate <-> L-arginine + Fumarate | cytosol | 4.3.2.1 | BN6468_RS00990 | -
Aspartate Transaminase | 2-Oxoglutarate + L-aspartate <-> L-glutamate + Oxaloacetate | cytosol | 2.6.1.1 | BN6468_RS02580 or BN6468_RS06365 or BN6468_RS02390 or BN6468_RS01930 | -

Genes: BN6468_RS11615, BN6468_RS00990, BN6468_RS00870, BN6468_RS02580, BN6468_RS06365, BN6468_RS02390, BN6468_RS01930